Pathway: DNA replication - Paenarthrobacter aurescens
KEGG pathway aau03030
Organism: Paenarthrobacter aurescens (Prokaryotes > Bacteria > Actinomycetota > Paenarthrobacter)
Genes are placed on KEGG's reference pathway by orthology. The organism may not use every step.
Class: Genetic Information Processing > Replication and repair

A complex network of interacting proteins and enzymes is required for DNA replication. Generally, DNA replication follows a multistep enzymatic pathway. At the DNA replication fork, a DNA helicase (DnaB or MCM complex) precedes the DNA synthetic machinery and unwinds the duplex parental DNA in cooperation with the SSB or RPA. On the leading strand, replication occurs continuously in a 5 to 3 direction, whereas on the lagging strand, DNA replication occurs discontinuously by synthesis and joining of short Okazaki fragments. In prokaryotes, the leading strand replication apparatus consists of a DNA polymerase (pol III core), a sliding clamp (beta), and a clamp loader (gamma delta complex). The DNA primase (DnaG) is needed to form RNA primers. Normally, during replication of the lagging-strand DNA template, an RNA primer is removed either by an RNase H or by the 5 to 3 exonuclease activity of DNA pol I, and the DNA ligase joins the Okazaki fragments. In eukaryotes, three DNA polymerases (alpha, delta, and epsilon) have been identified. DNA primase forms a permanent complex with DNA polymerase alpha. PCNA and RFC function as a clamp and a clamp loader. FEN 1 and RNase H1 remove the RNA from the Okazaki fragments and DNA ligase I joins the DNA.

## Genes
  AAur_2742: putative DNA polymerase III epsilon subunit [K02342; EC 2.7.7.7]
  AAur_2564: putative DNA polymerase III epsilon subunit [K02342; EC 2.7.7.7]
  dnaE (AAur_1721): DNA polymerase III, alpha subunit [K02337; EC 2.7.7.7]
  dnaX (AAur_0666): DNA polymerase III, subunits gamma and tau [K02343; EC 2.7.7.7]
  AAur_0887: putative DNA polymerase III, delta' subunit [K02341; EC 2.7.7.7]
  holA (AAur_2242): DNA polymerase III, delta subunit [K02340; EC 2.7.7.7]
  dnaN (AAur_0002): DNA polymerase III, beta subunit [K02338; EC 2.7.7.7]
  dnaB (AAur_4139): replicative DNA helicase [K02314; EC 5.6.2.3]
  dnaG (AAur_1488): DNA primase [K02316; EC 2.7.7.101]
  dnaG (AAur_pTC10078): DNA primase [K02316; EC 2.7.7.101]
  ssb (AAur_4164): single-strand binding protein [K03111]
  AAur_2400: putative single-strand binding protein (SSB) (Helix-destabilizing protein) [K03111]
  ssb (AAur_pTC20073): single-strand binding protein [K03111]
  AAur_1002: putative RNase H [K03469; EC 3.1.26.4]
  AAur_2445: putative ribonuclease HII [K03470; EC 3.1.26.4]
  polA (AAur_2065): DNA polymerase I [K02335; EC 2.7.7.7]
  ligA (AAur_1434): DNA ligase, NAD-dependent [K01972; EC 6.5.1.2]
